Chorismate biosynthesis in Pseudooceanicola nitratireducens

Class: Metabolic intermediate biosynthesis. Proteins placed by automatic annotation (unreviewed entries).

Sub-pathway: chorismate from D-erythrose 4-phosphate and phosphoenolpyruvate
Step 2 of 7: 3-dehydroquinate synthase (EC 4.2.3.4). Genes: aroB (SAMN05421762_1778, A0A1I1LF32)
  7-phospho-2-dehydro-3-deoxy-D-arabino-heptonate = 3-dehydroquinate + phosphate [RHEA:21968]
Step 3 of 7: 3-dehydroquinate dehydratase (EC 4.2.1.10). Genes: aroQ (SAMN05421762_3110, A0A1I1P2G6)
  3-dehydroquinate = 3-dehydroshikimate + H2O [RHEA:21096]
Step 4 of 7: shikimate dehydrogenase (NADP(+)) (EC 1.1.1.25). Genes: aroE (SAMN05421762_0157, A0A1I1H7G1), aroE (SAMN05421762_1458, A0A1I1KET3)
  shikimate + NADP(+) = 3-dehydroshikimate + NADPH + H(+) [RHEA:17737]
Step 5 of 7: shikimate kinase (EC 2.7.1.71). Genes: aroK (SAMN05421762_1777, A0A1I1L6C8)
  shikimate + ATP = 3-phosphoshikimate + ADP + H(+) [RHEA:13121]
Step 6 of 7: 3-phosphoshikimate 1-carboxyvinyltransferase (EC 2.5.1.19). Genes: aroA (SAMN05421762_0659, A0A1I1IH10)
  3-phosphoshikimate + phosphoenolpyruvate = 5-O-(1-carboxyvinyl)-3-phosphoshikimate + phosphate [RHEA:21256]
Step 7 of 7: chorismate synthase (EC 4.2.3.5). Genes: aroC (SAMN05421762_3185, A0A1I1NWH1)
  5-O-(1-carboxyvinyl)-3-phosphoshikimate = chorismate + phosphate [RHEA:21020]
